Organism: Solanum lycopersicum
Source: MapMan bin assignment (PLAZA 5.0)

Genes assigned to this bin (6):
- LOC101251598 (subtilisin-like protease SBT5.3)
- LOC101252948 (subtilisin-like protease SBT5.6)
- LOC101255456 (subtilisin-like protease SBT5.6)
- LOC101263581 (subtilisin-like protease SBT5.3)
- Solyc01g006660.3
- Solyc04g081810.4

MapMan bin: Protein homeostasis > proteolysis > serine-type peptidase activities > S8-class protease (subtilisin) families > protease (SBT5)
Identifier: 19.4.2.1.5
Parent bin: Protein homeostasis > proteolysis > serine-type peptidase activities > S8-class protease (subtilisin) families
